Organism: Rubellimicrobium roseum. Proteins placed by automatic annotation (unreviewed entries).

Member: UDP-N-acetylglucosamine diphosphorylase (EC 2.7.7.23); glucosamine-1-phosphate N-acetyltransferase (EC 2.3.1.157). Genes: glmU (FHG71_14025, A0A5C4NC59)
  N-acetyl-alpha-D-glucosamine 1-phosphate + UTP + H(+) = UDP-N-acetyl-alpha-D-glucosamine + diphosphate [RHEA:13509]
  alpha-D-glucosamine 1-phosphate + acetyl-CoA = N-acetyl-alpha-D-glucosamine 1-phosphate + CoA + H(+) [RHEA:13725]

Pathway: LPS lipid A biosynthesis (bacterial outer membrane biogenesis) in Rubellimicrobium roseum.
